Protoporphyrin-IX biosynthesis in Roseburia porci

Class: Porphyrin-containing compound metabolism. Proteins placed by automatic annotation (unreviewed entries).

Sub-pathway: 5-aminolevulinate from L-glutamyl-tRNA(Glu)
Step 1 of 2: glutamyl-tRNA reductase (EC 1.2.1.70). Genes: hemA (FYJ75_10000, A0A6L5YSN6)
  (S)-4-amino-5-oxopentanoate + tRNA(Glu) + NADP(+) = L-glutamyl-tRNA(Glu) + NADPH + H(+) [RHEA:12344]
Step 2 of 2: glutamate-1-semialdehyde 2,1-aminomutase (EC 5.4.3.8). Genes: hemL (FYJ75_09995, A0A6L5YT67)
  (S)-4-amino-5-oxopentanoate = 5-aminolevulinate [RHEA:14265]

Sub-pathway: coproporphyrinogen-III from 5-aminolevulinate
Step 1 of 4: porphobilinogen synthase (EC 4.2.1.24). Genes: hemB (FYJ75_09990, A0A6L5YTP3)
  2 5-aminolevulinate = porphobilinogen + 2 H2O + H(+) [RHEA:24064]
